Riboflavin biosynthesis in Litoreibacter ponti

Class: Cofactor biosynthesis. Proteins placed by automatic annotation (unreviewed entries).

Sub-pathway: 2-hydroxy-3-oxobutyl phosphate from D-ribulose 5-phosphate
Step 1 of 1: 3,4-dihydroxy-2-butanone-4-phosphate synthase (EC 4.1.99.12). Genes: ribB (C8N43_1342, A0A2T6BKT0)
  D-ribulose 5-phosphate = (2S)-2-hydroxy-3-oxobutyl phosphate + formate + H(+) [RHEA:18457]

Sub-pathway: 5-amino-6-(D-ribitylamino)uracil from GTP
Step 1 of 4: GTP cyclohydrolase II (EC 3.5.4.25). Genes: ribA (C8N43_2377, A0A2T6BNT2)
  GTP + 4 H2O = 2,5-diamino-6-hydroxy-4-(5-phosphoribosylamino)-pyrimidine + formate + 2 phosphate + 3 H(+) [RHEA:23704]
Step 2 of 4: diaminohydroxyphosphoribosylaminopyrimidine deaminase (EC 3.5.4.26); 5-amino-6-(5-phosphoribosylamino)uracil reductase (EC 1.1.1.193). Genes: C8N43_1350 (A0A2T6BKU0)
  2,5-diamino-6-hydroxy-4-(5-phosphoribosylamino)-pyrimidine + H2O + H(+) = 5-amino-6-(5-phospho-D-ribosylamino)uracil + NH4(+) [RHEA:21868]
  5-amino-6-(5-phospho-D-ribitylamino)uracil + NADP(+) = 5-amino-6-(5-phospho-D-ribosylamino)uracil + NADPH + H(+) [RHEA:17845]

Sub-pathway: riboflavin from 2-hydroxy-3-oxobutyl phosphate and 5-amino-6-(D-ribitylamino)uracil
Step 1 of 2: 6,7-dimethyl-8-ribityllumazine synthase (EC 2.5.1.78). Genes: ribH (C8N43_1341, A0A2T6BKU7), ribH (C8N43_2276, A0A2T6BNI7)
  (2S)-2-hydroxy-3-oxobutyl phosphate + 5-amino-6-(D-ribitylamino)uracil = 6,7-dimethyl-8-(1-D-ribityl)lumazine + phosphate + 2 H2O + H(+) [RHEA:26152]
